Organism: Varanus komodoensis. Proteins placed by automatic annotation (unreviewed entries).

Member. Genes: INPP4A (A0A8D2L9P4)
  1D-myo-inositol 1,3,4-trisphosphate + H2O = 1D-myo-inositol 1,3-bisphosphate + phosphate [RHEA:43392]
  1D-myo-inositol 3,4-bisphosphate + H2O = 1D-myo-inositol 3-phosphate + phosphate [RHEA:43388]

Pathway: phosphatidylinositol signaling pathway (signal transduction) in Varanus komodoensis.
